Path2Models BMID000000141359: Lysine biosynthesis
Organism: Drosophila persimilis
6 reactions and 6 genes.
The model assigns no subsystems; reactions are grouped by the KEGG pathway of their KEGG reaction, so a group may be only a fragment of its pathway. Arrows are two-way because the pipeline did not curate directions.

1. L-2-aminoadipate-6-semialdehyde:NAD(P)+ 6-oxidoreductase, EC 1.2.1.31
   H(+) + L-2-aminoadipate + ATP <-> diphosphate(3-) + L-Aminoadipate_adenylate  (intracellular)
   Genes: Aldh7A1 [Dper_GL20912]

2. L-2-Aminoadipate-6-semialdehyde:NAD(P)+ 6-oxidoreductase, EC 1.2.1.31
   L-Aminoadipate_adenylate + Holo-Lys2 <-> H(+) + AMP + alpha-Aminoadipoyl-S-acyl enzyme  (intracellular)
   Genes: Aldh7A1 [Dper_GL20912]

3. L-2-Aminoadipate-6-semialdehyde:NAD(P)+ 6-oxidoreductase, EC 1.2.1.31
   H(+) + alpha-Aminoadipoyl-S-acyl enzyme + NADPH <-> allysine zwitterion + NADP(+) + Holo-Lys2  (intracellular)
   Genes: Aldh7A1 [Dper_GL20912]

4. N6-(L-1,3-Dicarboxypropyl)-L-lysine:NADP+ oxidoreductase, EC 1.5.1.10, 1.5.1.9
   H2O + L-saccharopine + NADP(+) <-> H(+) + allysine zwitterion + NADPH + L-glutamate  (intracellular)
   Genes: LKRSDH [Dper_GL18850]

5. 2-Hydroxybutane-1,2,4-tricarboxylate hydro-lyase, EC 4.2.1.114, 4.2.1.36, 4.2.1.79
   H2O + but-1-ene-1,2,4-tricarboxylate <-> (2R)-homocitrate  (intracellular)
   Genes: mAcon2 [Dper_GL12556] or Irp-1A [Dper_GL23781] or Irp-1B [Dper_GL23831] or mAcon1 [Dper_GL25895]

6. N6-(L-1,3-Dicarboxypropyl)-L-lysine:NAD+ oxidoreductase (L-lysine-forming), EC 1.5.1.7
   H2O + L-saccharopine + NAD(+) <-> H(+) + NADH(2-) + 2-oxoglutarate + L-lysinium(1+)  (intracellular)
   Genes: LKRSDH [Dper_GL18850]